IGKV1-17: predicted functional interactions
Reactome functional interaction network. Organism: Homo sapiens.

IGKV1-17 has a predicted functional interaction (classifier score) with FCRL5 (0.98), IGHJ1 (0.91), IGHV1-18 (1.00), IGHV1-24 (1.00), IGHV1-3 (0.96), IGHV1-45 (0.93), IGHV1-58 (0.99), IGHV1-69D (0.99), IGHV2-26 (1.00), IGHV3-15 (1.00), IGHV3-20 (0.99), IGHV3-21 (1.00), IGHV3-43 (0.99), IGHV3-49 (1.00), IGHV3-64 (0.98), IGHV3-66 (1.00), IGHV3-72 (1.00), IGHV3-73 (1.00), IGHV3-74 (1.00), IGHV4-28 (0.99), IGHV4-31 (1.00), IGHV4-4 (0.97), IGHV4-61 (1.00), IGHV5-51 (1.00), IGHV6-1 (1.00), IGKV1-13 (0.93), IGKV1-27 (0.99), IGKV1-6 (1.00), IGKV1-8 (1.00), IGKV1-9 (1.00), IGKV1D-17 (0.90), IGKV1D-33 (0.98), IGKV1D-39 (0.99), IGKV1D-43 (0.94), IGKV1D-8 (1.00), IGKV2-24 (1.00), IGKV2-28 (0.99), IGKV2D-29 (1.00), IGKV3D-11 (1.00), IGKV3D-15 (1.00), IGKV3D-7 (0.89), IGKV6-21 (0.98), IGLV3-10 (1.00), IGLV3-9 (1.00), IGLV9-49 (0.97), LAX1 (0.91), TNFRSF17 (0.90).